Glycine, serine and threonine metabolism - Roseobacter ponti
KEGG pathway rpon00260
Organism: Roseobacter ponti (Prokaryotes > Bacteria > Alphaproteobacteria > Roseobacter)
The steps and any description are KEGG's general ones. This genome's genes are matched to them by orthology.
Class: Metabolism > Amino acid metabolism

Serine biosynthesis, glycerate-3P => serine (module M00020, complete in this genome)
(1) 3-Phospho-D-glycerate <=> 3-Phosphonooxypyruvate. 3-Phospho-D-glycerate + NAD+ <=> 3-Phosphonooxypyruvate + NADH + H+ (R01513, EC 1.1.1.95). Catalysed by D-3-phosphoglycerate dehydrogenase / 2-oxoglutarate reductase: G3256_18485.
(2) 3-Phosphonooxypyruvate <=> O-Phospho-L-serine. O-Phospho-L-serine + 2-Oxoglutarate <=> 3-Phosphonooxypyruvate + L-Glutamate (R04173, EC 2.6.1.52). Catalysed by phosphoserine aminotransferase: G3256_18480.
(3) O-Phospho-L-serine => L-Serine. O-Phospho-L-serine + H2O <=> L-Serine + Orthophosphate (R00582, EC 3.1.3.3). Catalysed by phosphoserine phosphatase: serB (G3256_18475).

Glycine cleavage system (module M00621, complete in this genome)
(1) Glycine + Lipoylprotein <=> [Protein]-S8-aminomethyldihydrolipoyllysine + CO2 (R03425, EC 1.4.4.2). Catalysed by glycine cleavage system P protein (glycine dehydrogenase): gcvP (G3256_02245), G3256_17770.
(2) [Protein]-S8-aminomethyldihydrolipoyllysine + Tetrahydrofolate <=> Dihydrolipoylprotein + 5,10-Methylenetetrahydrofolate + Ammonia (R04125, EC 2.1.2.10). Catalysed by glycine cleavage system T protein (aminomethyltransferase): gcvT (G3256_02235).
(3) Dihydrolipoylprotein => Lipoylprotein. Dihydrolipoylprotein + NAD+ <=> Lipoylprotein + NADH + H+ (R03815, EC 1.8.1.4). Catalysed by dihydrolipoyl dehydrogenase: lpdA (G3256_10060), lpdA (G3256_15450).
(4) From the substrate of step 2: Glycine + Tetrahydrofolate => Ammonia + 5,10-Methylenetetrahydrofolate. Glycine + Tetrahydrofolate + NAD+ <=> 5,10-Methylenetetrahydrofolate + Ammonia + CO2 + NADH + H+ (R01221, EC 1.4.1.27). Catalysed by glycine cleavage system P protein (glycine dehydrogenase): gcvP, G3256_17770; dihydrolipoyl dehydrogenase: lpdA; glycine cleavage system T protein (aminomethyltransferase): gcvT; glycine cleavage system H protein: gcvH (G3256_02240).

Threonine biosynthesis, aspartate => homoserine => threonine (module M00018, partly present)
(1) L-Aspartate => 4-Phospho-L-aspartate. ATP + L-Aspartate <=> ADP + 4-Phospho-L-aspartate (R00480, EC 2.7.2.4). Catalysed by aspartate kinase: G3256_05160.
(2) 4-Phospho-L-aspartate => L-Aspartate 4-semialdehyde. L-Aspartate 4-semialdehyde + Orthophosphate + NADP+ <=> 4-Phospho-L-aspartate + NADPH + H+ (R02291, EC 1.2.1.11). Catalysed by aspartate-semialdehyde dehydrogenase: G3256_01105.
(3) L-Aspartate 4-semialdehyde <=> L-Homoserine. L-Homoserine + NAD+ <=> L-Aspartate 4-semialdehyde + NADH + H+ (R01773, EC 1.1.1.3). Catalysed by homoserine dehydrogenase: G3256_10495. Alternatively: L-Homoserine + NADP+ <=> L-Aspartate 4-semialdehyde + NADPH + H+ (R01775, EC 1.1.1.3). Catalysed by homoserine dehydrogenase: G3256_10495.
(4) L-Homoserine => O-Phospho-L-homoserine. Reaction R01771. No gene is listed for this step.
(5) O-Phospho-L-homoserine => L-Threonine. O-Phospho-L-homoserine + H2O <=> L-Threonine + Orthophosphate (R01466, EC 4.2.3.1). Catalysed by threonine synthase: G3256_05075.

Betaine degradation, bacteria, betaine => pyruvate (module M00975, partly present)
(1) Betaine => N,N-Dimethylglycine. Reaction R13016. No gene is listed for this step.
(2) N,N-Dimethylglycine => Sarcosine. N,N-Dimethylglycine + Tetrahydrofolate + Electron-transferring flavoprotein <=> Sarcosine + 5,10-Methylenetetrahydrofolate + Reduced electron-transferring flavoprotein (R01565, EC 1.5.8.4). Catalysed by dimethylglycine dehydrogenase: G3256_01370, G3256_09520, G3256_09530, G3256_10965, G3256_14570, G3256_16305.
(3) Sarcosine => Glycine. Sarcosine + H2O + Oxygen <=> Glycine + Formaldehyde + Hydrogen peroxide (R00610, EC 1.5.3.1). Catalysed by sarcosine oxidase, subunit alpha: G3256_05455; sarcosine oxidase, subunit beta: G3256_05430; sarcosine oxidase, subunit delta: G3256_05450; sarcosine oxidase, subunit gamma: G3256_05460. Alternatively: Sarcosine + Tetrahydrofolate + Oxygen <=> Glycine + 5,10-Methylenetetrahydrofolate + Hydrogen peroxide (R12967, EC 1.5.3.24). Catalysed by sarcosine oxidase, subunit alpha: G3256_05455; sarcosine oxidase, subunit beta: G3256_05430; sarcosine oxidase, subunit delta: G3256_05450; sarcosine oxidase, subunit gamma: G3256_05460.
(4) Glycine <=> L-Serine. 5,10-Methylenetetrahydrofolate + Glycine + H2O <=> Tetrahydrofolate + L-Serine (R00945, EC 2.1.2.1). Catalysed by glycine hydroxymethyltransferase: G3256_14010.
(5) L-Serine => Pyruvate. L-Serine <=> Pyruvate + Ammonia (R00220, EC 4.3.1.17, 4.3.1.19). Catalysed by L-serine dehydratase: G3256_13185; threonine dehydratase: ilvA (G3256_00465), G3256_13705.

Ectoine biosynthesis, aspartate => ectoine (module M00033, partly present)
(1) L-Aspartate => 4-Phospho-L-aspartate. Reaction R00480 (G3256_05160), as in step 1 of module M00018.
(2) 4-Phospho-L-aspartate => L-Aspartate 4-semialdehyde. Reaction R02291 (G3256_01105), as in step 2 of module M00018.
(3) L-Aspartate 4-semialdehyde => L-2,4-Diaminobutanoate. L-Glutamate + L-Aspartate 4-semialdehyde <=> 2-Oxoglutarate + L-2,4-Diaminobutanoate (R06977, EC 2.6.1.76). Catalysed by L-2,4-diaminobutyrate transaminase: G3256_07560.
(4) L-2,4-Diaminobutanoate => N(gamma)-Acetyldiaminobutyrate. Reaction R06978. No gene is listed for this step.
(5) N(gamma)-Acetyldiaminobutyrate => Ectoine. N(gamma)-Acetyldiaminobutyrate <=> H2O + Ectoine (R06979, EC 4.2.1.108). Catalysed by L-ectoine synthase: G3256_14550.

Ectoine degradation, ectoine => aspartate (module M00919, partly present)
(1) Ectoine => N(alpha)-Acetyl-L-2,4-diaminobutyrate. Ectoine + H2O <=> N(alpha)-Acetyl-L-2,4-diaminobutyrate (R09800, EC 3.5.4.44). Catalysed by ectoine hydrolase: G3256_07570.
(2) N(alpha)-Acetyl-L-2,4-diaminobutyrate => L-2,4-Diaminobutanoate. N(alpha)-Acetyl-L-2,4-diaminobutyrate + H2O <=> L-2,4-Diaminobutanoate + Acetate (R09801, EC 3.5.1.125). Catalysed by N2-acetyl-L-2,4-diaminobutanoate deacetylase: doeB (G3256_07565).
(3) L-2,4-Diaminobutanoate => L-Aspartate 4-semialdehyde. Reaction R06977 (G3256_07560), as in step 3 of module M00033.
(4) L-Aspartate 4-semialdehyde => L-Aspartate. Reaction R09805. No gene is listed for this step.

Further reactions
- Choline => Betaine aldehyde. Choline + Acceptor <=> Betaine aldehyde + Reduced acceptor (R01025, EC 1.1.99.1). Catalysed by choline dehydrogenase: betA (G3256_04480).
- 5-Hydroxyectoine <=> (2S,3S)-2-Acetamido-3-hydroxy-4-aminobutyrate. 5-Hydroxyectoine + H2O <=> (2S,3S)-2-Acetamido-3-hydroxy-4-aminobutyrate (R13638, EC 3.5.4.44). Catalysed by ectoine hydrolase: G3256_07570.
- (2S,3S)-2-Acetamido-3-hydroxy-4-aminobutyrate => 4-Amino-L-allothreonine. (2S,3S)-2-Acetamido-3-hydroxy-4-aminobutyrate + H2O <=> 4-Amino-L-allothreonine + Acetate (R13639, EC 3.5.1.125). Catalysed by N2-acetyl-L-2,4-diaminobutanoate deacetylase: doeB.
- L-Threonine <=> Glycine. L-Threonine <=> Glycine + Acetaldehyde (R00751, EC 4.1.2.48). Catalysed by threonine aldolase: G3256_14225.
- Glycine <=> L-2-Amino-3-oxobutanoic acid. Acetyl-CoA + Glycine <=> CoA + L-2-Amino-3-oxobutanoic acid (R00371, EC 2.3.1.29). Catalysed by glycine C-acetyltransferase: G3256_18525.
- Glycine <=> Glyoxylate. Glycine + 2-Oxoglutarate <=> Glyoxylate + L-Glutamate (R00372, EC 2.6.1.44). Catalysed by alanine-glyoxylate transaminase / serine-glyoxylate transaminase / serine-pyruvate transaminase: G3256_05350, G3256_11515, G3256_12550.
- Glycine => Guanidinoacetate. L-Arginine + Glycine <=> L-Ornithine + Guanidinoacetate (R00565, EC 2.1.4.1). Catalysed by glycine amidinotransferase: G3256_14250.
- Glycine => 5-Aminolevulinate. Succinyl-CoA + Glycine <=> 5-Aminolevulinate + CoA + CO2 (R00830, EC 2.3.1.37). Catalysed by 5-aminolevulinate synthase: hemA (G3256_09765), hemA (G3256_19045).
- Glycine <=> L-Allothreonine. L-Allothreonine <=> Glycine + Acetaldehyde (R06171, EC 4.1.2.48). Catalysed by threonine aldolase: G3256_14225.
- L-Threonine => 2-Oxobutanoate. L-Threonine <=> 2-Oxobutanoate + Ammonia (R00996, EC 4.3.1.19). Catalysed by threonine dehydratase: ilvA, G3256_13705.
- L-Threonine => L-2-Amino-3-oxobutanoic acid. L-Threonine + NAD+ <=> L-2-Amino-3-oxobutanoic acid + NADH + H+ (R01465, EC 1.1.1.103). Catalysed by threonine 3-dehydrogenase: tdh (G3256_18520).
- L-Serine <=> Hydroxypyruvate. L-Serine + Pyruvate <=> Hydroxypyruvate + L-Alanine (R00585, EC 2.6.1.51). Catalysed by alanine-glyoxylate transaminase / serine-glyoxylate transaminase / serine-pyruvate transaminase: G3256_05350, G3256_11515, G3256_12550.
- L-Serine <=> Glycine. L-Serine + Glyoxylate <=> Hydroxypyruvate + Glycine (R00588, EC 2.6.1.45). Catalysed by alanine-glyoxylate transaminase / serine-glyoxylate transaminase / serine-pyruvate transaminase: G3256_05350, G3256_11515, G3256_12550.
- L-Serine => L-Tryptophan. L-Serine + Indoleglycerol phosphate <=> L-Tryptophan + D-Glyceraldehyde 3-phosphate + H2O (R02722, EC 4.2.1.20). Catalysed by tryptophan synthase alpha chain: G3256_13500; tryptophan synthase beta chain: trpB (G3256_13560).
- D-Glycerate <=> Hydroxypyruvate. D-Glycerate + NAD+ <=> Hydroxypyruvate + NADH + H+ (R01388, EC 1.1.1.81). Catalysed by glyoxylate/hydroxypyruvate reductase: G3256_02140.
- D-Glycerate <=> Hydroxypyruvate. D-Glycerate + NADP+ <=> Hydroxypyruvate + NADPH + H+ (R01392, EC 1.1.1.79, 1.1.1.81). Catalysed by glyoxylate/hydroxypyruvate reductase: G3256_02140.
- D-Glycerate => 2-Phospho-D-glycerate. D-Glycerate + ATP <=> 2-Phospho-D-glycerate + ADP (R08572, EC 2.7.1.165). Catalysed by glycerate 2-kinase: G3256_04235.
- 2-Phospho-D-glycerate <=> 3-Phospho-D-glycerate (R01518, EC 5.4.2.12). Catalysed by 2,3-bisphosphoglycerate-independent phosphoglycerate mutase: G3256_00930.

Modules complete in this genome
- Serine biosynthesis, glycerate-3P => serine (M00020)
- Glycine cleavage system (M00621)
